Pentose phosphate pathway in Niabella soli DSM 19437

Class: Carbohydrate degradation. Proteins placed by automatic annotation (unreviewed entries).

Sub-pathway: D-ribose 5-phosphate from D-ribulose 5-phosphate (non-oxidative stage)
Step 1 of 1: ribose-5-phosphate isomerase (EC 5.3.1.6). Genes: rpiA (NIASO_12440, W0EYB5)
  aldehydo-D-ribose 5-phosphate = D-ribulose 5-phosphate [RHEA:14657]

Sub-pathway: D-ribulose 5-phosphate from D-glucose 6-phosphate (oxidative stage)
Step 1 of 3: glucose-6-phosphate dehydrogenase (NADP(+)) (EC 1.1.1.49); glucose-6-phosphate dehydrogenase [NAD(P)(+)] (EC 1.1.1.363). Genes: zwf (NIASO_13660, W0F290), zwf (NIASO_18330, W0F460)
  D-glucose 6-phosphate + NADP(+) = 6-phospho-D-glucono-1,5-lactone + NADPH + H(+) [RHEA:15841]
Step 2 of 3: 6-phosphogluconolactonase (EC 3.1.1.31). Genes: pgl (NIASO_13665, W0F346)
  6-phospho-D-glucono-1,5-lactone + H2O = 6-phospho-D-gluconate + H(+) [RHEA:12556]
Step 3 of 3: phosphogluconate dehydrogenase (NADP(+)-dependent, decarboxylating) (EC 1.1.1.44). Genes: NIASO_13655 (W0EYR5), NIASO_16595 (W0EZV6)
  6-phospho-D-gluconate + NADP(+) = D-ribulose 5-phosphate + CO2 + NADPH [RHEA:10116]
